L-phenylalanine degradation in Cochleicola gelatinilyticus

Class: Amino-acid degradation. Proteins placed by automatic annotation (unreviewed entries).

Other members. Genes: ULVI_08130 (A0A167HFH4)
